CDP-diacylglycerol biosynthesis in Streptoalloteichus hindustanus

Class: Phospholipid metabolism. Proteins placed by automatic annotation (unreviewed entries).

Sub-pathway: CDP-diacylglycerol from sn-glycerol 3-phosphate
Step 3 of 3: phosphatidate cytidylyltransferase (EC 2.7.7.41). Genes: SAMN05444320_106331 (A0A1M5GZL4)
  a 1,2-diacyl-sn-glycero-3-phosphate + CTP + H(+) = a CDP-1,2-diacyl-sn-glycerol + diphosphate [RHEA:16229]
